Xylene degradation - Leucobacter allii
KEGG pathway lall00622
Organism: Leucobacter allii (Prokaryotes > Bacteria > Actinomycetota > Leucobacter)
The steps and any description are KEGG's general ones. This genome's genes are matched to them by orthology.
Class: Metabolism > Xenobiotics biodegradation and metabolism

Xylene degradation, xylene => methylbenzoate (module M00537, partly present)
Step 1: p-Xylene => 4-Methylbenzyl alcohol. Reaction R05288. No gene is listed for this step.
Step 2: 4-Methylbenzyl alcohol => p-Tolualdehyde. 4-Methylbenzyl alcohol + NAD+ <=> p-Tolualdehyde + NADH + H+ (R05282, EC 1.1.1.90). Catalysed by aryl-alcohol dehydrogenase: MUN78_11885, MUN78_15770.
Step 3: p-Tolualdehyde => Toluate. p-Tolualdehyde + NADP+ + H2O <=> Toluate + NADPH + H+ (R05289, EC 1.2.1.28). Catalysed by benzaldehyde dehydrogenase (NAD): MUN78_01040.
Step 4: New starting compound: o-Xylene => 2-Methylbenzyl alcohol. Reaction R05442. No gene is listed for this step.
Step 5: 2-Methylbenzyl alcohol => 2-Methylbenzaldehyde. 2-Methylbenzyl alcohol + NAD+ <=> 2-Methylbenzaldehyde + NADH + H+ (R05348, EC 1.1.1.90). Catalysed by aryl-alcohol dehydrogenase: MUN78_11885, MUN78_15770.
Step 6: 2-Methylbenzaldehyde => o-Toluate. 2-Methylbenzaldehyde + NADP+ + H2O <=> o-Toluate + NADPH + H+ (R05663, EC 1.2.1.28). Catalysed by benzaldehyde dehydrogenase (NAD): MUN78_01040.
Step 7: New starting compound: m-Xylene => 3-Methylbenzyl alcohol. Reaction R05443. No gene is listed for this step.
Step 8: 3-Methylbenzyl alcohol => 3-Methylbenzaldehyde. 3-Methylbenzyl alcohol + NAD+ <=> 3-Methylbenzaldehyde + NADH + H+ (R05347, EC 1.1.1.90). Catalysed by aryl-alcohol dehydrogenase: MUN78_11885, MUN78_15770.
Step 9: 3-Methylbenzaldehyde => m-Methylbenzoate. 3-Methylbenzaldehyde + NADP+ + H2O <=> m-Methylbenzoate + NADPH + H+ (R05664, EC 1.2.1.28). Catalysed by benzaldehyde dehydrogenase (NAD): MUN78_01040.

Further reactions
  4-Methylcatechol => 2-Hydroxy-5-methyl-cis,cis-muconic semialdehyde. 4-Methylcatechol + Oxygen <=> 2-Hydroxy-5-methyl-cis,cis-muconic semialdehyde (R05295, EC 1.13.11.2). Catalysed by catechol 2,3-dioxygenase: MUN78_00860.
  2,3-Dihydroxytoluene => 2-Hydroxy-6-keto-2,4-heptadienoate. 2,3-Dihydroxytoluene + Oxygen <=> 2-Hydroxy-6-keto-2,4-heptadienoate (R04089, EC 1.13.11.2). Catalysed by catechol 2,3-dioxygenase: MUN78_00860.
